Renin-angiotensin system - Cebus imitator (Panamanian white-faced capuchin)
KEGG pathway cimi04614
Organism: Cebus imitator (Panamanian white-faced capuchin) (Eukaryotes > Animals > Mammals > Primates)
Genes are placed on KEGG's reference pathway by orthology. The organism may not use every step.
Class: Organismal Systems > Endocrine system

## Interactions and regulation (reference wiring, genes placed by orthology)
- Key: -> activation, -| inhibition, => induced expression, =| repressed expression, --- binding, -+- dissociation, ..> indirect effect, -/- lost interaction, ... state change.
- Angiotensin (1-7) -> MAS1
- Alamandine -> MRGPRD
- REN -> ATP6AP2
- Angiotensin II -> AGTR2; AGTR1
- Angiotensin A -> AGTR2; AGTR1
- Angiotensin IV -> LNPEP
- Angiotensin III -> AGTR2; AGTR1

## Genes
- LNPEP (108288407): leucyl-cystinyl aminopeptidase isoform X1 [K01257; EC 3.4.11.3]
- 108318275: angiotensin-converting enzyme isoform X1 [K01283; EC 3.4.15.1]
- PRCP (108315567): lysosomal Pro-X carboxypeptidase isoform X1 [K01285; EC 3.4.16.2]
- CTSG (108297942): cathepsin G [K01319; EC 3.4.21.20]
- PREP (108314744): prolyl endopeptidase isoform X1 [K01322; EC 3.4.21.26]
- 108291947: kallikrein-2-like [K01325; EC 3.4.21.35]
- KLK1 (108291980): kallikrein-1 isoform X1 [K01325; EC 3.4.21.35]
- 108291981: kallikrein-1-like [K01325; EC 3.4.21.35]
- CMA1 (108297931): chymase isoform X1 [K01329; EC 3.4.21.39]
- REN (108302025): renin [K01380; EC 3.4.23.15]
- MME (108300216): neprilysin isoform X1 [K01389; EC 3.4.24.11]
- THOP1 (108288502): thimet oligopeptidase isoform X1 [K01392; EC 3.4.24.15]
- NLN (108310726): neurolysin, mitochondrial isoform X1 [K01393; EC 3.4.24.16]
- AGTR1 (108300862): angiotensin II receptor type 1 [K04166]
- AGTR2 (108298075): angiotensin II receptor type 2 [K04167]
- MAS1 (108310890): proto-oncogene Mas [K04303]
- MRGPRD (108294144): Mas-related G protein-coupled receptor member D [K08392]
- CPA3 (108300865): mast cell carboxypeptidase A [K08780; EC 3.4.17.1]
- ACE2 (108291904): angiotensin-converting enzyme 2 [K09708; EC 3.4.17.23]
- AGT (108302783): angiotensinogen isoform X1 [K09821]
- ANPEP (108295266): aminopeptidase N [K11140; EC 3.4.11.2]
- ENPEP (108290095): glutamyl aminopeptidase [K11141; EC 3.4.11.7]
- CTSA (108313034): lysosomal protective protein isoform X1 [K13289; EC 3.4.16.5]
- ATP6AP2 (108294969): renin receptor [K19514]
